Phosphotransferase system (PTS) - Pseudoduganella umbonata
KEGG pathway mum02060
Organism: Pseudoduganella umbonata (Prokaryotes > Bacteria > Betaproteobacteria > Pseudoduganella)
Genes are placed on KEGG's reference pathway by orthology. The organism may not use every step.
Class: Environmental Information Processing > Membrane transport

The phosphoenolpyruvate (PEP)-dependent phosphotransferase system (PTS) is a major mechanism used by bacteria for uptake of carbohydrates, particularly hexoses, hexitols, and disaccharides, where the source of energy is from PEP. The PTS consists of two general components, enzyme I (EI) and histidine phosphocarrier protein (HPr), and of membrane-bound sugar specific permeases (enzymes II). Each enzyme II (EII) complex consists of one or two hydrophobic integral membrane domains (domains C and D) and two hydrophilic domains (domains A and B). EII complexes may exist as distinct proteins or as a single multidomain protein. The PTS catalyzes the uptake of carbohydrates and their conversion into their respective phosphoesters during transport. There are four successive phosphoryl transfers in the PTS. Initial autophosphorylation of EI, using PEP as a substrate, is followed by transfer of the phosphoryl group from EI to HPr. EIIA catalyzes the self-phosphoryl transfer from HPr after which the phosphoryl group is transferred to histidine or cysteine residues of EIIB. The sugar is transported through the membrane-bound EIIC and is phosphorylated by the appropriate sugar-specific EIIB.

Interactions and regulation (reference wiring, genes placed by orthology)
ptsP activates FCL38_24670 [ptsH] by phosphorylation.
FCL38_24670 [ptsH] activates FCL38_24665 [manXa] by phosphorylation.
FCL38_24665 [manXa] is linked to D-Mannose 6-phosphate (relation type not given).
D-Mannose is linked to FCL38_24665 [manXa] (relation type not given).
Nitrogen is linked to FCL38_23090 [ptsN] (relation type not given).

Genes
ptsP (FCL38_24675): phosphoenolpyruvate--protein phosphotransferase [K08483; EC 2.7.3.9]
FCL38_24670: HPr family phosphocarrier protein [K02784]
FCL38_24665: PTS fructose transporter subunit IIA [K02793; EC 2.7.1.191]
FCL38_23090: PTS sugar transporter subunit IIA [K02806; EC 2.7.1.-]
